Organism: Columbina picui. Proteins placed by automatic annotation (unreviewed entries).

Member: diphosphomevalonate decarboxylase (EC 4.1.1.33). Genes: Mvd (COLPIC_R13249, A0A7K4S9T0)
  (R)-5-diphosphomevalonate + ATP = isopentenyl diphosphate + ADP + CO2 + phosphate [RHEA:23732]
Member: 7-dehydrocholesterol reductase (EC 1.3.1.21). Genes: Dhcr7 (COLPIC_R02854, A0A7K4RM50)
  cholesterol + NADP(+) = 7-dehydrocholesterol + NADPH + H(+) [RHEA:23984]
  7-dehydrodesmosterol + NADPH + H(+) = desmosterol + NADP(+) [RHEA:46740]
Member: Delta(14)-sterol reductase (EC 1.3.1.70). Genes: Lbr (COLPIC_R05149, A0A7K4S8V1)
  5alpha-cholest-8,14-dien-3beta-ol + NADPH + H(+) = 5alpha-cholest-8-en-3beta-ol + NADP(+) [RHEA:46456]
  4,4-dimethyl-5alpha-cholesta-8,24-dien-3beta-ol + NADP(+) = 4,4-dimethyl-5alpha-cholesta-8,14,24-trien-3beta-ol + NADPH + H(+) [RHEA:18561]
  4,4-dimethyl-8,14-cholestadien-3beta-ol + NADPH + H(+) = 4,4-dimethyl-5alpha-cholest-8-en-3beta-ol + NADP(+) [RHEA:46812]

Pathway: cholesterol biosynthesis (steroid biosynthesis) in Columbina picui.
